L-leucine biosynthesis in Sphaceloma murrayae

Class: Amino-acid biosynthesis. Proteins placed by automatic annotation (unreviewed entries).

Sub-pathway: L-leucine from 3-methyl-2-oxobutanoate
Step 2 of 4: 3-isopropylmalate dehydratase (EC 4.2.1.33). Genes: CAC42_1619 (A0A2K1R3A6)
  (2R,3S)-3-isopropylmalate = (2S)-2-isopropylmalate [RHEA:32287]
Step 3 of 4: 3-isopropylmalate dehydrogenase (EC 1.1.1.85). Genes: CAC42_6936 (A0A2K1QQW3)
  (2R,3S)-3-isopropylmalate + NAD(+) = 4-methyl-2-oxopentanoate + CO2 + NADH [RHEA:32271]
